Pathway: Vitamin B6 metabolism - Aurantiacibacter atlanticus
KEGG pathway ery00750
Organism: Aurantiacibacter atlanticus (Prokaryotes > Bacteria > Alphaproteobacteria > Aurantiacibacter)
Derived from the reference map by orthology, which does not show that the pathway is active here.
Class: Metabolism > Metabolism of cofactors and vitamins

[Pyridoxal phosphate biosynthesis, erythrose-4P => pyridoxal-P (module M00124, partly present)]
Step 1: D-Erythrose 4-phosphate <=> 4-Phospho-D-erythronate. Reaction R01825. No gene is listed for this step.
Step 2: 4-Phospho-D-erythronate <=> 2-Oxo-3-hydroxy-4-phosphobutanoate. Reaction R04210. No gene is listed for this step.
Step 3: 2-Oxo-3-hydroxy-4-phosphobutanoate <=> O-Phospho-4-hydroxy-L-threonine. O-Phospho-4-hydroxy-L-threonine + 2-Oxoglutarate <=> 2-Oxo-3-hydroxy-4-phosphobutanoate + L-Glutamate (R05085, EC 2.6.1.52). Catalysed by phosphoserine aminotransferase: CP97_06475.
Step 4: O-Phospho-4-hydroxy-L-threonine => 2-Amino-3-oxo-4-phosphonooxybutyrate. O-Phospho-4-hydroxy-L-threonine + NAD+ <=> 2-Amino-3-oxo-4-phosphonooxybutyrate + NADH + H+ (R05681, EC 1.1.1.262). Catalysed by 4-hydroxythreonine-4-phosphate dehydrogenase: CP97_11450.
Step 5: 2-Amino-3-oxo-4-phosphonooxybutyrate => 3-Amino-2-oxopropyl phosphate. 2-Amino-3-oxo-4-phosphonooxybutyrate <=> 3-Amino-2-oxopropyl phosphate + CO2 (R07406, EC 1.1.1.262). Catalysed by 4-hydroxythreonine-4-phosphate dehydrogenase: CP97_11450.
Step 6: 3-Amino-2-oxopropyl phosphate => Pyridoxine phosphate. 3-Amino-2-oxopropyl phosphate + 1-Deoxy-D-xylulose 5-phosphate <=> Pyridoxine phosphate + Orthophosphate + 2 H2O (R05838, EC 2.6.99.2). Catalysed by pyridoxine 5-phosphate synthase: CP97_06565.
Step 7: Pyridoxine phosphate => Pyridoxal phosphate. Pyridoxine phosphate + Oxygen <=> Hydrogen peroxide + Pyridoxal phosphate (R00278, EC 1.4.3.5). Catalysed by pyridoxamine 5'-phosphate oxidase: CP97_02370.

[Further reactions]
- O-Phospho-4-hydroxy-L-threonine => 4-Hydroxy-L-threonine. O-Phospho-4-hydroxy-L-threonine + H2O <=> 4-Hydroxy-L-threonine + Orthophosphate (R05086, EC 4.2.3.1). Catalysed by threonine synthase: CP97_06615.
- Pyridoxine <=> Pyridoxal. Pyridoxine + Oxygen <=> Pyridoxal + Hydrogen peroxide (R01711, EC 1.4.3.5). Catalysed by pyridoxamine 5'-phosphate oxidase: CP97_02370.
- Pyridoxamine phosphate => Pyridoxal phosphate. Pyridoxamine phosphate + H2O + Oxygen <=> Pyridoxal phosphate + Ammonia + Hydrogen peroxide (R00277, EC 1.4.3.5). Catalysed by pyridoxamine 5'-phosphate oxidase: CP97_02370.
- Pyridoxamine <=> Pyridoxal. Pyridoxamine + H2O + Oxygen <=> Pyridoxal + Ammonia + Hydrogen peroxide (R01710, EC 1.4.3.5). Catalysed by pyridoxamine 5'-phosphate oxidase: CP97_02370.
